Tetrahydrofolylpolyglutamate biosynthesis in Gorilla gorilla gorilla

Class: Cofactor biosynthesis. Proteins placed by automatic annotation (unreviewed entries).

Member: tetrahydrofolate synthase (EC 6.3.2.17). Genes: FPGS (G3QF64)
  (6S)-5,6,7,8-tetrahydrofolyl-(gamma-L-Glu)(n) + L-glutamate + ATP = (6S)-5,6,7,8-tetrahydrofolyl-(gamma-L-Glu)(n+1) + ADP + phosphate + H(+) [RHEA:10580]
Other members. Genes: FPGS (A0A2I2Y996)
